Organism: Brassica napus
Source: MapMan bin assignment (PLAZA 5.0)

Genes assigned to this bin (6):
A01p17640, A03p13570, A08p20780, C01p22280, C03p15870, C08p09850

MapMan bin: Phytohormone action > gibberellin > modification and degradation > SAM-dependent carboxyl methyltransferase (GAMT)
Identifier: 11.6.3.2
Parent bin: Phytohormone action > gibberellin > modification and degradation
